Chorismate biosynthesis in Bacillus manliponensis

Class: Metabolic intermediate biosynthesis. Proteins placed by automatic annotation (unreviewed entries).

Sub-pathway: chorismate from D-erythrose 4-phosphate and phosphoenolpyruvate
Step 2 of 7: 3-dehydroquinate synthase (EC 4.2.3.4). Genes: aroB (BAMA_14055, A0A073K268)
  7-phospho-2-dehydro-3-deoxy-D-arabino-heptonate = 3-dehydroquinate + phosphate [RHEA:21968]
Step 3 of 7: 3-dehydroquinate dehydratase (EC 4.2.1.10). Genes: aroQ (BAMA_22585, A0A073JZF2)
  3-dehydroquinate = 3-dehydroshikimate + H2O [RHEA:21096]
Step 4 of 7: shikimate dehydrogenase (NADP(+)) (EC 1.1.1.25). Genes: aroE (BAMA_21960, A0A073JZ58)
  shikimate + NADP(+) = 3-dehydroshikimate + NADPH + H(+) [RHEA:17737]
Step 5 of 7: shikimate kinase (EC 2.7.1.71). Genes: aroK (BAMA_22460, A0A073KB87)
  shikimate + ATP = 3-phosphoshikimate + ADP + H(+) [RHEA:13121]
Step 6 of 7: 3-phosphoshikimate 1-carboxyvinyltransferase (EC 2.5.1.19). Genes: aroA (BAMA_14950, A0A073K056), aroA (BAMA_14075, A0A073K220)
  3-phosphoshikimate + phosphoenolpyruvate = 5-O-(1-carboxyvinyl)-3-phosphoshikimate + phosphate [RHEA:21256]
Step 7 of 7: chorismate synthase (EC 4.2.3.5). Genes: aroC (BAMA_14050, A0A073K1W1), aroC (BAMA_14935, A0A073K2A6)
  5-O-(1-carboxyvinyl)-3-phosphoshikimate = chorismate + phosphate [RHEA:21020]
